Pathway: Degradation of flavonoids - Hypericibacter terrae
KEGG pathway htq00946
Organism: Hypericibacter terrae (Prokaryotes > Bacteria > Alphaproteobacteria > Hypericibacter)
Derived from the reference map by orthology, which does not show that the pathway is active here.
Class: Metabolism > Biosynthesis of other secondary metabolites

Flavonoids are polyphenolic compounds with the C6-C3-C6 skeleton structure. Natural flavonoids, including their O-glycoside and C-glycoside forms, are synthesized as plant secondary metabolites and thus ubiquitously found in foods of plant origin. Because of the potential health benefits of dietary flavonoids, there has been much interest in characterizing the involvement of gut microbiome and identifying key metabolites and their interactions. For example, equol metabolized from soy products is known to have estrogenic activity.

## Reactions
Daidzin => Daidzein. Daidzin + H2O <=> Daidzein + beta-D-Glucose (R13051, EC 3.2.1.21). Catalysed by beta-glucosidase: FRZ44_33690.
Genistin => Genistein. Genistin + H2O <=> Genistein + beta-D-Glucose (R13052, EC 3.2.1.21). Catalysed by beta-glucosidase: FRZ44_33690.
Isoquercitrin => Quercetin. Isoquercitrin + H2O <=> Quercetin + beta-D-Glucose (R13065, EC 3.2.1.21). Catalysed by beta-glucosidase: FRZ44_33690.
Naringenin 7-O-beta-D-glucoside => Naringenin. Naringenin 7-O-beta-D-glucoside + H2O <=> Naringenin + beta-D-Glucose (R13081, EC 3.2.1.21). Catalysed by beta-glucosidase: FRZ44_33690.
